Ornithobacterium rhinotracheale AT-364-S23-11-1
===============================================

Carbohydrate-active enzymes of this genome, by CAZy family (locus or protein name [GenBank protein]).
Taxonomy ID: 28251
Lineage: cellular organisms; Bacteria; Pseudomonadati; FCB group; Bacteroidota/Chlorobiota group; Bacteroidota; Flavobacteriia; Flavobacteriales; Weeksellaceae; Ornithobacterium
Glycoside Hydrolases (GH) in 38 proteins; GlycosylTransferases (GT) in 30 proteins; Polysaccharide Lyases (PL) in 3 proteins; Carbohydrate Esterases (CE) in 3 proteins; Carbohydrate-Binding Modules (CBM) in 10 proteins

GH2
  RAN99_09460 [XHU26069.1]
  RAN99_08870 [XHU24687.1]
  RAN99_06540 (fragment) [XHU24262.1]
GH2+CBM32
  RAN99_06230 [XHU26054.1]
GH3
  RAN99_01530 [XHU25308.1]
GH13
  RAN99_08880 [XHU24689.1]
  RAN99_02565 [XHU25486.1]
GH18
  RAN99_08430 (fragment) [XHU24605.1]
  RAN99_08425 (fragment) [XHU24604.1]
GH19
  RAN99_07395 [XHU24413.1]
  RAN99_01900 [XHU25369.1]
  RAN99_05600 [XHU24085.1]
  RAN99_05410 [XHU26013.1]
GH20
  RAN99_09465 [XHU24794.1]
  RAN99_09005 [XHU24713.1]
  RAN99_00690 (fragment) [XHU25149.1]
GH27
  RAN99_01355 [XHU25278.1]
GH27+CBM35
  RAN99_02630 [XHU25499.1]
GH29
  RAN99_00085 [XHU25036.1]
  RAN99_01545 [XHU25311.1]
GH31+CBM32
  RAN99_01480 [XHU25302.1]
GH33
  RAN99_08875 [XHU24688.1]
GH73+CBM50+CBM50
  RAN99_05940 [XHU24149.1]
GH84
  RAN99_06320 [XHU24220.1]
GH88
  RAN99_08835 [XHU24680.1]
GH92
  RAN99_09410 [XHU24784.1]
  RAN99_06555 [XHU24265.1]
  RAN99_02785 [XHU25529.1]
GH97
  RAN99_01990 [XHU25384.1]
  RAN99_01765 [XHU25349.1]
GH109
  RAN99_08005 [XHU24527.1]
GH125
  RAN99_00165 [XHU25051.1]
GH130
  RAN99_09000 [XHU24712.1]
GH154
  RAN99_10405 [XHU24980.1]
GH171
  RAN99_06495 [XHU24254.1]
GT2
  RAN99_00195 [XHU25057.1]
  RAN99_00190 [XHU25056.1]
  RAN99_06765 [XHU24301.1]
  RAN99_04600 [XHU25864.1]
  RAN99_01365 [XHU25280.1]
  RAN99_05325 [XHU26050.1]
  RAN99_05075 (fragment) [XHU25954.1]
  RAN99_00835 [XHU25177.1]
  RAN99_04585 [XHU25861.1]
  RAN99_05085 [XHU25956.1]
GT4
  RAN99_04545 (fragment) [XHU25853.1]
  RAN99_01535 (BshA) [XHU25309.1]
  RAN99_04615 [XHU25867.1]
  RAN99_05055 [XHU25950.1]
  RAN99_04610 (fragment) [XHU25866.1]
  RAN99_04605 (fragment) [XHU25865.1]
GT5
  RAN99_05855 (fragment) [XHU24132.1]
  RAN99_10535 [XHU25005.1]
GT9
  RAN99_06465 [XHU24249.1]
GT19
  RAN99_06745 (LpxB) [XHU24298.1]
GT28
  RAN99_06265 (MurG) [XHU24209.1]
GT30
  RAN99_07900 [XHU24510.1]
GT35
  RAN99_07575 (GlgP) [XHU24447.1]
GT51
  RAN99_05805 [XHU24122.1]
  RAN99_03640 (MtgA) [XHU25684.1]
GT100
  RAN99_04580 [XHU25860.1]
GT119
  RAN99_04470 (RodA) [XHU26040.1]
  RAN99_06270 [XHU24210.1]
GT122
  RAN99_04595 [XHU25863.1]
GTnc
  RAN99_00080 [XHU25035.1]
PL8
  RAN99_04240 [XHU25797.1]
  RAN99_01540 [XHU25310.1]
  RAN99_04245 [XHU25798.1]
CE4
  RAN99_09135 [XHU24735.1]
CE11
  RAN99_04800 [XHU25902.1]
CE14
  RAN99_00330 (Bshb1) [XHU25083.1]
CBM20+CBM20+GH77
  RAN99_08790 [XHU24671.1]
CBM32
  RAN99_04310 [XHU25811.1]
  RAN99_10510 [XHU25001.1]
CBM48+GH13
  RAN99_09315 [XHU24768.1]
  RAN99_08035 (GlgX) [XHU24533.1]
CBM50+CBM50+CBM50+CBM50
  RAN99_08265 [XHU24576.1]